Protein biosynthesis > organelle machinery > plastidial ribosome > small ribosomal subunit proteome > component psRPS17
Musa acuminata, MapMan bin assignment (PLAZA 5.0)

Identifier: 17.7.2.2.17
Parent bin: Protein biosynthesis > organelle machinery > plastidial ribosome > small ribosomal subunit proteome

Genes assigned to this bin (1):
- Ma08_g07960
